Organism: Beijerinckia indica subsp. indica ATCC 9039. Proteins placed by automatic annotation (unreviewed entries).

Sub-pathway: sirohydrochlorin from precorrin-2
Step 1 of 1: precorrin-2 dehydrogenase (EC 1.3.1.76). Genes: Bind_0267 (B2ICN3)
  precorrin-2 + NAD(+) = sirohydrochlorin + NADH + 2 H(+) [RHEA:15613]

Pathway: siroheme biosynthesis (porphyrin-containing compound metabolism) in Beijerinckia indica subsp. indica ATCC 9039.
